Organism: Mus musculus

Inferred computationally, by protein orthology, from the curated human pathway; names of forms and residue numbers follow that pathway's proteins.

Steps in order:

Step 1: FLIP(L) and procaspase-8 form heterodimer in TNF signaling
Equation: CFLAR(1-480) + TRADD:TRAF2:RIPK1:FADD + CASP8(1-479) => TRADD:TRAF2:RIP1:FADD:procaspase-8:FLIP(L)
Takes place in: cytosol
Inhibitors (-): K63polyUb-CFLAR(1-480)
Where:
  TRADD:TRAF2:RIPK1:FADD = complex of TRAF2:TRADD:RIPK1, 2 FADD
  TRAF2:TRADD:RIPK1 = complex of 3 TRADD, RIPK1, 3 TRAF2
  TRADD:TRAF2:RIP1:FADD:procaspase-8:FLIP(L) = complex of CFLAR(1-480), TRADD:TRAF2:RIPK1:FADD, CASP8(1-479)
  K63polyUb-CFLAR(1-480): with ubiquitinylated lysine at 460, ubiquitinylated lysine at 462, ubiquitinylated lysine at 473, ubiquitinylated lysine at 474
Evidence (PubMed): 11463813, 12887920, 18256533, 28462525, 19416807, 20218968, 20951169, 12620240, 26494467, 24577104, 26990987, 27746017, 12861043, 18838202, 11359904, 15209560
Follows, from another pathway: TRADD:TRAF2:RIP1 binds FADD
Followed by: step 4
Leads on, in another pathway, to: Caspase-8 and FLIP(L) processing at TNFR signaling complex

Step 2: FLIP(L) and procaspase-8 form heterodimer in TRAIL signaling
Equation: CFLAR(1-480) [cytosol] + TNFSF10:TNFRSF10A,B:FADD:CASP8(1-479) [plasma membrane] => TNFSF10:TNFRSF10A,B:FADD:CASP8(1-479):CFLAR [plasma membrane]
Where:
  TNFSF10:TNFRSF10A,B:FADD:CASP8(1-479) = complex of TNFSF10:TNFRSF10A,B:FADD, CASP8(1-479)
  TNFSF10:TNFRSF10A,B:FADD = complex of TNFSF10:TNFRSF10A,B Trimer, 2 FADD
  TNFSF10:TNFRSF10A,B Trimer = complex of 3 TNFSF10:TNFRSF10A,B
  TNFSF10:TNFRSF10A,B = complex of Tnfsf10, DR4,DR5
  DR4,DR5 = any of TNFRSF10A (Tnfrsf10b), Tnfrsf10b
  TNFSF10:TNFRSF10A,B:FADD:CASP8(1-479):CFLAR = complex of CFLAR(1-480), TNFSF10:TNFRSF10A,B:FADD, CASP8(1-479)
Evidence (PubMed): 9880531, 11463813, 12861043, 11384965, 15760909, 11359904, 15209560, 20951169, 12520089
Follows, from another pathway: TRAIL:TRAIL Receptor Trimer:FADD complex binds procaspase-8
Followed by: step 4

Step 3: FLIP(L) and procaspase-8 form heterodimer in FasL/CD95 signaling
Equation: FASL:FAS trimer:FADD:CASP8(1-479) [plasma membrane] + CFLAR(1-480) [cytosol] => FASL:FAS Receptor Trimer:FADD:pro-Caspase-8:FLIP(L) [plasma membrane]
Where:
  FASL:FAS trimer:FADD:CASP8(1-479) = complex of FASL:FAS Receptor Trimer:FADD, CASP8(1-479)
  FASL:FAS Receptor Trimer:FADD = complex of FASL:FAS Receptor Trimer, 2 FADD
  FASL:FAS Receptor Trimer = complex of 3 FASL:FAS Receptor monomer
  FASL:FAS Receptor monomer = complex of FAS, FASLG(1-281)
  FASL:FAS Receptor Trimer:FADD:pro-Caspase-8:FLIP(L) = complex of FASL:FAS Receptor Trimer:FADD, CFLAR(1-480), CASP8(1-479)
Evidence (PubMed): 20696707, 12215447, 11463813, 21324892, 12861043, 15289496, 11384965, 12110583, 11359904, 15209560
Follows, from another pathway: FASL:FAS Receptor Trimer:FADD complex binds pro-Caspase-8
Followed by: step 4

Step 4: Caspase-8 and FLIP(L) processing at DISC
Equation: DISC:procaspase-8:FLIP(L) [plasma membrane] => DISC:p43/p41CASP8:p43 FLIP(L) [plasma membrane] + CFLAR(377-480) [cytosol]
Catalysed by: active caspase-8 [cytosol], cysteine-type endopeptidase activity (active unit: Caspase-8 dimer) (EC 3.4.22.-)
Where:
  DISC:procaspase-8:FLIP(L) = complex of CFLAR(1-480), DISC:procaspase-8
  DISC:procaspase-8 = complex of DISC, CASP8(1-479)
  DISC = any of FASL:FAS Receptor Trimer:FADD, TRADD:TRAF2:RIPK1:FADD, TNFSF10:TNFRSF10A,B:FADD
  DISC:p43/p41CASP8:p43 FLIP(L) = complex of DISC, CASP8(1-374), CFLAR(1-376)
  active caspase-8 = complex of 2 Caspase-8 dimer
  Caspase-8 dimer = complex of CASP8(385-479), CASP8(217-374)
Evidence (PubMed): 20696707, 21235526, 19416807, 19278658, 12110583, 10837247, 15024054, 9217161

Members (10): Casp8, Cflar, Fadd, Fas, Fasl, Ripk1, Tnfrsf10b, Tnfsf10, Tradd, Traf2

Name of the pathway: Regulation by c-FLIP
Reactome R-MMU-3371378; GO: regulation of extrinsic apoptotic signaling pathway via death domain receptors (GO:1902041)

Parent pathway: Ligand-dependent caspase activation

Evidence (PubMed): 9228018, 20696707, 9880531, 21235526, 9208847, 15701649, 21324892, 19416807, 9217161, 20876774